Type X secretion system in Nitrospirillum amazonense CBAmc

Genome GCF_000730165.1 (Alphaproteobacteria); 1 of 6 orthologous groups present.

- ZliS, Type X secretion system component, combines lysozyme-like N-acetylmuramidase GH108 and peptidoglycan hydrolase domains (COG3926): Y958_RS11730 (WP_088872128.1, 160 aa)
Not found in this genome: ChiW (COG6077), ChiX (COG6078), ChiY (COG6079), ChiZ (COG6080), LydA (COG6081)
